# Folate biosynthesis - Balearica regulorum gibbericeps (East African grey crowned-crane)
KEGG pathway breg00790
Organism: Balearica regulorum gibbericeps (East African grey crowned-crane) (Eukaryotes > Animals > Birds > other Neoaves)
Genes are placed on KEGG's reference pathway by orthology. The organism may not use every step.
Class: Metabolism > Metabolism of cofactors and vitamins

## Molybdenum cofactor biosynthesis, GTP => molybdenum cofactor (module M00880, complete in this genome)
(1) GTP => (8S)-3',8-Cyclo-7,8-dihydroguanosine 5'-triphosphate. GTP + S-Adenosyl-L-methionine + Reduced acceptor <=> (8S)-3',8-Cyclo-7,8-dihydroguanosine 5'-triphosphate + 5'-Deoxyadenosine + L-Methionine + Acceptor (R09394, EC 4.1.99.22). Catalysed by GTP 3',8-cyclase / cyclic pyranopterin monophosphate synthase: MOCS1 (104638993).
(2) (8S)-3',8-Cyclo-7,8-dihydroguanosine 5'-triphosphate => Precursor Z. (8S)-3',8-Cyclo-7,8-dihydroguanosine 5'-triphosphate + H2O <=> Precursor Z + Diphosphate (R11372, EC 4.6.1.17). Catalysed by GTP 3',8-cyclase / cyclic pyranopterin monophosphate synthase: MOCS1.
(3) Precursor Z => Molybdopterin. Precursor Z + 2 Thiocarboxy-[sulfur-carrier protein] <=> Molybdopterin + 2 Sulfur-carrier protein (R09395, EC 2.8.1.12). Catalysed by molybdopterin synthase catalytic subunit: 104641292.
(4) Molybdopterin => Adenylated molybdopterin. ATP + Molybdopterin <=> Diphosphate + Adenylated molybdopterin (R09726, EC 2.7.7.75). Catalysed by gephyrin: GPHN (104640415).
(5) Adenylated molybdopterin => Molybdoenzyme molybdenum cofactor. Adenylated molybdopterin + Molybdate <=> Molybdoenzyme molybdenum cofactor + AMP + H2O (R09735, EC 2.10.1.1). Catalysed by gephyrin: GPHN.

## Further reactions
- 7,8-Dihydroneopterin 3'-triphosphate => 7,8-Dihydroneopterin. 7,8-Dihydroneopterin 3'-triphosphate + 3 H2O <=> 7,8-Dihydroneopterin + 3 Orthophosphate (R04620, EC 3.1.3.1). Catalysed by alkaline phosphatase: 104643632, 104643633.
- Dihydrofolate <=> Tetrahydrofolate. Tetrahydrofolate + NAD+ <=> Dihydrofolate + NADH + H+ (R00936, EC 1.5.1.3). Catalysed by dihydrofolate reductase: DHFR (104630340).
- Dihydrofolate <=> Tetrahydrofolate. Tetrahydrofolate + NADP+ <=> Dihydrofolate + NADPH + H+ (R00939, EC 1.5.1.3). Catalysed by dihydrofolate reductase: DHFR.
- 7,8-Dihydroneopterin 3'-triphosphate => 6-Carboxy-5,6,7,8-tetrahydropterin. 7,8-Dihydroneopterin 3'-triphosphate + H2O <=> 6-Carboxy-5,6,7,8-tetrahydropterin + Acetaldehyde + Triphosphate (R09959, EC 4.1.2.50). Catalysed by 6-pyruvoyltetrahydropterin/6-carboxytetrahydropterin synthase: PTS (104634585).
- 7,8-Dihydroneopterin 3'-triphosphate => 6-Pyruvoyltetrahydropterin. 7,8-Dihydroneopterin 3'-triphosphate <=> 6-Pyruvoyltetrahydropterin + Triphosphate (R04286, EC 4.2.3.12). Catalysed by 6-pyruvoyltetrahydropterin/6-carboxytetrahydropterin synthase: PTS.
- 6-Pyruvoyltetrahydropterin => Tetrahydrobiopterin. Tetrahydrobiopterin + 2 NADP+ <=> 6-Pyruvoyltetrahydropterin + 2 NADPH + 2 H+ (R08208, EC 1.1.1.153). Catalysed by sepiapterin reductase: SPR (104637406).
- Dihydrofolate <=> Folate. Dihydrofolate + NAD+ <=> Folate + NADH + H+ (R02235, EC 1.5.1.3). Catalysed by dihydrofolate reductase: DHFR.
- Folate => Tetrahydrofolate. Tetrahydrofolate + 2 NAD+ <=> Folate + 2 NADH + 2 H+ (R00937, EC 1.5.1.3). Catalysed by dihydrofolate reductase: DHFR.
- Folate => Tetrahydrofolate. Tetrahydrofolate + 2 NADP+ <=> Folate + 2 NADPH + 2 H+ (R00940, EC 1.5.1.3). Catalysed by dihydrofolate reductase: DHFR.
- Dihydrofolate <=> Folate. Dihydrofolate + NADP+ <=> Folate + NADPH + H+ (R02236, EC 1.5.1.3). Catalysed by dihydrofolate reductase: DHFR.
- 6-Pyruvoyltetrahydropterin => 6-Lactoyl-5,6,7,8-tetrahydropterin. 6-Lactoyl-5,6,7,8-tetrahydropterin + NADP+ <=> 6-Pyruvoyltetrahydropterin + NADPH + H+ (R04285, EC 1.1.1.184, 1.1.1.21). Catalysed by aldehyde reductase: 104632186, 104632770, 104640134, 104640135; carbonyl reductase 1: 104633038.
- 6-Lactoyl-5,6,7,8-tetrahydropterin => Tetrahydrobiopterin. Tetrahydrobiopterin + NADP+ <=> 6-Lactoyl-5,6,7,8-tetrahydropterin + NADPH + H+ (R01813, EC 1.1.1.153). Catalysed by sepiapterin reductase: SPR.
- Tetrahydrobiopterin => 4a-Hydroxytetrahydrobiopterin. L-Phenylalanine + Tetrahydrobiopterin + Oxygen <=> L-Tyrosine + 4a-Hydroxytetrahydrobiopterin (R07211, EC 1.14.16.1). Catalysed by phenylalanine-4-hydroxylase: PAH (104640297).
- 4a-Hydroxytetrahydrobiopterin => Dihydrobiopterin. 4a-Hydroxytetrahydrobiopterin <=> Dihydrobiopterin + H2O (R04734, EC 4.2.1.96). Catalysed by 4a-hydroxytetrahydrobiopterin dehydratase: PCBD2 (104634874), PCBD1 (104639556).
- Dihydrobiopterin <=> Tetrahydrobiopterin. Dihydrobiopterin + NADH + H+ <=> Tetrahydrobiopterin + NAD+ (R01793, EC 1.5.1.34). Catalysed by dihydropteridine reductase: QDPR (104631574).
- Tetrahydrobiopterin => 4a-Hydroxytetrahydrobiopterin. L-Tyrosine + Tetrahydrobiopterin + Oxygen <=> 3,4-Dihydroxy-L-phenylalanine + 4a-Hydroxytetrahydrobiopterin (R07212, EC 1.14.16.2). Catalysed by tyrosine 3-monooxygenase: TH (104639472), 104642948.
- Tetrahydrobiopterin => 4a-Hydroxytetrahydrobiopterin. L-Tryptophan + Tetrahydrobiopterin + Oxygen <=> 5-Hydroxy-L-tryptophan + 4a-Hydroxytetrahydrobiopterin (R07213, EC 1.14.16.4). Catalysed by tryptophan 5-monooxygenase: TPH1 (104629753), TPH2 (104638963).
- Dihydrobiopterin <=> Tetrahydrobiopterin. Dihydrobiopterin + NADPH + H+ <=> Tetrahydrobiopterin + NADP+ (R01794, EC 1.5.1.34). Catalysed by dihydropteridine reductase: QDPR.
- 7,8-Dihydrobiopterin => Tetrahydrobiopterin. Tetrahydrobiopterin + NADP+ <=> 7,8-Dihydrobiopterin + NADPH + H+ (R11765, EC 1.5.1.3). Catalysed by dihydrofolate reductase: DHFR.
- Sepiapterin => 7,8-Dihydrobiopterin. 7,8-Dihydrobiopterin + NADP+ <=> Sepiapterin + NADPH + H+ (R02975, EC 1.1.1.153, 1.1.1.184). Catalysed by sepiapterin reductase: SPR; carbonyl reductase 1: 104633038.
- 6-Pyruvoyltetrahydropterin => 6-(1'-Hydroxy-2'-oxopropyl)-tetrahydropterin. 6-(1'-Hydroxy-2'-oxopropyl)-tetrahydropterin + NADP+ <=> 6-Pyruvoyltetrahydropterin + NADPH + H+ (R11763, EC 1.1.1.153). Catalysed by sepiapterin reductase: SPR.
- 6-(1'-Hydroxy-2'-oxopropyl)-tetrahydropterin => Tetrahydrobiopterin. Tetrahydrobiopterin + NADP+ <=> 6-(1'-Hydroxy-2'-oxopropyl)-tetrahydropterin + NADPH + H+ (R11764, EC 1.1.1.21). Catalysed by aldehyde reductase: 104632186, 104632770, 104640134, 104640135.
- Molybdoenzyme molybdenum cofactor => Thio-molybdenum cofactor. Molybdoenzyme molybdenum cofactor + L-Cysteine + Reduced acceptor + H+ <=> Thio-molybdenum cofactor + L-Alanine + H2O + Acceptor (R11583, EC 2.8.1.9). Catalysed by molybdenum cofactor sulfurtransferase: MOCOS (104642493).
- THF-polyglutamate => Tetrahydrofolate. THF-polyglutamate + (n-1) H2O <=> Tetrahydrofolate + (n-1) L-Glutamate (R04242, EC 3.4.19.9). Catalysed by gamma-glutamyl hydrolase: GGH (104634075).

## Compounds on the reference map, across all species
GTP; Tetrahydrofolate; 5-Phospho-alpha-D-ribose 1-diphosphate; 4-Hydroxybenzoate; Chorismate; Glycolaldehyde; Dihydrobiopterin; Tetrahydrobiopterin; Dihydrofolate; Folate; 4-Aminobenzoate; Sepiapterin; Dihydropteroate; 5,6,7,8-Tetrahydromethanopterin; 6-(Hydroxymethyl)-7,8-dihydropterin; 2,5-Diamino-6-(5-phospho-D-ribosylamino)pyrimidin-4(3H)-one; Pyrimidodiazepine; 7,8-Dihydrobiopterin; THF-polyglutamate; 6-Pyruvoyltetrahydropterin; 6-Lactoyl-5,6,7,8-tetrahydropterin; 6-Hydroxymethyl-7,8-dihydropterin diphosphate; 7,8-Dihydroneopterin; 7,8-Dihydroneopterin 3'-triphosphate; Formamidopyrimidine nucleoside triphosphate; 2,5-Diaminopyrimidine nucleoside triphosphate; Molybdopterin; Dihydroneopterin phosphate; Neopterin; 7,8-Dihydromethanopterin; 2,5-Diamino-6-(5'-triphosphoryl-3',4'-trihydroxy-2'-oxopentyl)-amino-4-oxopyrimidine; Biopterin; THF-L-glutamate; 4-Amino-4-deoxychorismate; 4a-Hydroxytetrahydrobiopterin; 7-Cyano-7-carbaguanine; 7-Aminomethyl-7-carbaguanine; Molybdoenzyme molybdenum cofactor; Precursor Z; Tetrahydrosarcinapterin; Adenylated molybdopterin; Guanylyl molybdenum cofactor; 6-Carboxy-5,6,7,8-tetrahydropterin; 7-Carboxy-7-carbaguanine; L-threo-Tetrahydrobiopterin; 4-(beta-D-Ribofuranosyl)aniline 5'-phosphate; N-[(7,8-Dihydropterin-6-yl)methyl]-4-(beta-D-ribofuranosyl)aniline 5'-phosphate; 7,8-Dihydroneopterin 2'-phosphate; 7,8-Dihydroneopterin 2',3'-cyclic phosphate; 5,6,7,8-Tetrahydromonapterin; 7,8-Dihydromonapterin; 7,8-Dihydroxanthopterin; 7,8-Dihydromonapterin 3'-triphosphate; 4-(beta-D-Ribofuranosyl)phenol 5'-phosphate; (8S)-3',8-Cyclo-7,8-dihydroguanosine 5'-triphosphate; Cytidylyl molybdenum cofactor; Thio-molybdenum cofactor; 6-(1'-Hydroxy-2'-oxopropyl)-tetrahydropterin

## Modules complete in this genome
- Molybdenum cofactor biosynthesis, GTP => molybdenum cofactor (M00880)

## Related pathways
- Purine metabolism; Phenylalanine, tyrosine and tryptophan biosynthesis; One carbon pool by folate
